Nucleotide-sugar metabolism in Amylolactobacillus amylotrophicus DSM 20534

Class: Carbohydrate metabolism. Proteins placed by automatic annotation (unreviewed entries).

Member: UTP--glucose-1-phosphate uridylyltransferase (EC 2.7.7.9). Genes: FC62_GL000549 (A0A0R1GYL7)
  alpha-D-glucose 1-phosphate + UTP + H(+) = UDP-alpha-D-glucose + diphosphate [RHEA:19889]
